Regulon: F511_03121 targets
Species: Dorcoceras hygrometricum
Database: PlantRegMap
Method: promoter scan with the factor's binding motif, no further support

Genes with the motif in their promoter (1090):
F511_00047 F511_00092 F511_00140 F511_00165 F511_00185 F511_00283 F511_00297 F511_00328 F511_00365 F511_00476 F511_00518 F511_00577 F511_00682 F511_00726 F511_00980 F511_00993 F511_01018 F511_01077 F511_01111 F511_01133 F511_01163 F511_01164 F511_01168 F511_01354 F511_01365
F511_01403 F511_01426 F511_01469 F511_01476 F511_01673 F511_01677 F511_01682 F511_01706 F511_01763 F511_01782 F511_01790 F511_01861 F511_01994 F511_02063 F511_02078 F511_02136 F511_02151 F511_02152 F511_02160 F511_02298 F511_02429 F511_02456 F511_02478 F511_02505 F511_02511
F511_02517 F511_02573 F511_02652 F511_02658 F511_02663 F511_02701 F511_02722 F511_02795 F511_02804 F511_02940 F511_02986 F511_03099 F511_03184 F511_03219 F511_03221 F511_03227 F511_03240 F511_03274 F511_03286 F511_03468 F511_03534 F511_03567 F511_03569 F511_03858 F511_03891
F511_03897 F511_03946 F511_03951 F511_03988 F511_03997 F511_04000 F511_04194 F511_04449 F511_04528 F511_04640 F511_04734 F511_04861 F511_04986 F511_04999 F511_05004 F511_05108 F511_05130 F511_05150 F511_05180 F511_05205 F511_05235 F511_05277 F511_05364 F511_05395 F511_05437
F511_05545 F511_05576 F511_05608 F511_05614 F511_05645 F511_05653 F511_05686 F511_05708 F511_05715 F511_05880 F511_05908 F511_06008 F511_06111 F511_06227 F511_06447 F511_06511 F511_06533 F511_06636 F511_06657 F511_06679 F511_06716 F511_06832 F511_06893 F511_06914 F511_06948
F511_06981 F511_07077 F511_07083 F511_07212 F511_07221 F511_07277 F511_07341 F511_07366 F511_07455 F511_07479 F511_07550 F511_07569 F511_07628 F511_07638 F511_07674 F511_07764 F511_07779 F511_07781 F511_07826 F511_07832 F511_07927 F511_07929 F511_08063 F511_08136 F511_08224
F511_08318 F511_08351 F511_08430 F511_08588 F511_08589 F511_08666 F511_08667 F511_08679 F511_08697 F511_08709 F511_08804 F511_08880 F511_08933 F511_08948 F511_08957 F511_08997 F511_09044 F511_09097 F511_09128 F511_09137 F511_09141 F511_09153 F511_09162 F511_09236 F511_09283
F511_09285 F511_09293 F511_09345 F511_09354 F511_09473 F511_09555 F511_09632 F511_09697 F511_09818 F511_09820 F511_09921 F511_09935 F511_09998 F511_10172 F511_10236 F511_10259 F511_10271 F511_10295 F511_10317 F511_10345 F511_10366 F511_10439 F511_10451 F511_10591 F511_10630
F511_10633 F511_10695 F511_10809 F511_10865 F511_10885 F511_10913 F511_11003 F511_11024 F511_11030 F511_11037 F511_11407 F511_11431 F511_11562 F511_11576 F511_11721 F511_11727 F511_11733 F511_11830 F511_11859 F511_11909 F511_11923 F511_11935 F511_11966 F511_12010 F511_12155
F511_12212 F511_12223 F511_12225 F511_12288 F511_12303 F511_12310 F511_12393 F511_12658 F511_12712 F511_12734 F511_12810 F511_12811 F511_12864 F511_12884 F511_12957 F511_12958 F511_13008 F511_13091 F511_13105 F511_13106 F511_13171 F511_13194 F511_13205 F511_13223 F511_13277
F511_13403 F511_13515 F511_13564 F511_13567 F511_13610 F511_13629 F511_13774 F511_13784 F511_13787 F511_13844 F511_13983 F511_14060 F511_14066 F511_14083 F511_14099 F511_14121 F511_14286 F511_14295 F511_14404 F511_14460 F511_14490 F511_14527 F511_14536 F511_14597 F511_14628
F511_14715 F511_14749 F511_14912 F511_14945 F511_15030 F511_15090 F511_15125 F511_15136 F511_15137 F511_15147 F511_15318 F511_15320 F511_15347 F511_15352 F511_15367 F511_15457 F511_15470 F511_15474 F511_15476 F511_15493 F511_15526 F511_15590 F511_15606 F511_15658 F511_15668
F511_15688 F511_15697 F511_15747 F511_15769 F511_15781 F511_15844 F511_15853 F511_15950 F511_16009 F511_16050 F511_16084 F511_16149 F511_16272 F511_16365 F511_16407 F511_16419 F511_16479 F511_16480 F511_16486 F511_16490 F511_16493 F511_16510 F511_16532 F511_16533 F511_16550
F511_16653 F511_16751 F511_16757 F511_16820 F511_16842 F511_16878 F511_16892 F511_16917 F511_17021 F511_17068 F511_17079 F511_17090 F511_17091 F511_17277 F511_17304 F511_17348 F511_17379 F511_17391 F511_17479 F511_17532 F511_17548 F511_17594 F511_17597 F511_17621 F511_17694
F511_17742 F511_17744 F511_17775 F511_17888 F511_17892 F511_17952 F511_17953 F511_17961 F511_17979 F511_18008 F511_18044 F511_18063 F511_18096 F511_18217 F511_18239 F511_18243 F511_18252 F511_18279 F511_18333 F511_18363 F511_18401 F511_18527 F511_18529 F511_18580 F511_18604
F511_18611 F511_18621 F511_18695 F511_18704 F511_18743 F511_18805 F511_18811 F511_18816 F511_18848 F511_18869 F511_18936 F511_18995 F511_19030 F511_19114 F511_19155 F511_19177 F511_19205 F511_19208 F511_19211 F511_19229 F511_19250 F511_19294 F511_19295 F511_19380 F511_19484
F511_19525 F511_19615 F511_19642 F511_19761 F511_19771 F511_19789 F511_19829 F511_19848 F511_19857 F511_19874 F511_20040 F511_20073 F511_20098 F511_20155 F511_20175 F511_20185 F511_20365 F511_20455 F511_20468 F511_20479 F511_20486 F511_20514 F511_20543 F511_20609 F511_20687
F511_20834 F511_20854 F511_20968 F511_21007 F511_21027 F511_21107 F511_21120 F511_21150 F511_21164 F511_21184 F511_21237 F511_21293 F511_21313 F511_21346 F511_21356 F511_21376 F511_21634 F511_21836 F511_21868 F511_21885 F511_21897 F511_21921 F511_21932 F511_21951 F511_21973
F511_21978 F511_22044 F511_22058 F511_22102 F511_22215 F511_22216 F511_22279 F511_22290 F511_22314 F511_22362 F511_22435 F511_22465 F511_22469 F511_22516 F511_22570 F511_22612 F511_22671 F511_22726 F511_22771 F511_22798 F511_22947 F511_23012 F511_23025 F511_23055 F511_23110
F511_23188 F511_23230 F511_23232 F511_23275 F511_23355 F511_23367 F511_23495 F511_23503 F511_23510 F511_23549 F511_23640 F511_23653 F511_23682 F511_23698 F511_23768 F511_23832 F511_23837 F511_23840 F511_23899 F511_23908 F511_23940 F511_23963 F511_23964 F511_23987 F511_24027
F511_24031 F511_24052 F511_24057 F511_24103 F511_24104 F511_24121 F511_24145 F511_24262 F511_24299 F511_24341 F511_24372 F511_24414 F511_24422 F511_24572 F511_24631 F511_24649 F511_24651 F511_24768 F511_24769 F511_24820 F511_24899 F511_24931 F511_24934 F511_25022 F511_25040
F511_25077 F511_25121 F511_25122 F511_25142 F511_25180 F511_25238 F511_25265 F511_25271 F511_25288 F511_25294 F511_25419 F511_25464 F511_25489 F511_25492 F511_25610 F511_25900 F511_25917 F511_25983 F511_26060 F511_26062 F511_26065 F511_26071 F511_26204 F511_26218 F511_26251
F511_26323 F511_26326 F511_26374 F511_26387 F511_26450 F511_26486 F511_26544 F511_26601 F511_26603 F511_26617 F511_26632 F511_26633 F511_26634 F511_26682 F511_26761 F511_26799 F511_26837 F511_26851 F511_26875 F511_26887 F511_26979 F511_26987 F511_26994 F511_27026 F511_27028
F511_27045 F511_27047 F511_27056 F511_27062 F511_27064 F511_27126 F511_27136 F511_27197 F511_27210 F511_27227 F511_27271 F511_27390 F511_27404 F511_27424 F511_27441 F511_27463 F511_27470 F511_27476 F511_27631 F511_27632 F511_27757 F511_27784 F511_27793 F511_27856 F511_27927
F511_27968 F511_27988 F511_27995 F511_28020 F511_28052 F511_28090 F511_28104 F511_28273 F511_28359 F511_28360 F511_28373 F511_28393 F511_28425 F511_28549 F511_28584 F511_28616 F511_28651 F511_28677 F511_28715 F511_28776 F511_28799 F511_28878 F511_28879 F511_28888 F511_28907
F511_29003 F511_29070 F511_29079 F511_29125 F511_29142 F511_29158 F511_29161 F511_29164 F511_29204 F511_29209 F511_29221 F511_29267 F511_29378 F511_29440 F511_29499 F511_29510 F511_29559 F511_29602 F511_29606 F511_29611 F511_29630 F511_29662 F511_29667 F511_29751 F511_29756
F511_29773 F511_29781 F511_29838 F511_29865 F511_29890 F511_29902 F511_29911 F511_29916 F511_29934 F511_29966 F511_29993 F511_30001 F511_30064 F511_30083 F511_30106 F511_30135 F511_30137 F511_30224 F511_30256 F511_30271 F511_30294 F511_30326 F511_30331 F511_30420 F511_30443
F511_30452 F511_30456 F511_30459 F511_30517 F511_30570 F511_30651 F511_30667 F511_30679 F511_30726 F511_30732 F511_30751 F511_30781 F511_30809 F511_30820 F511_30830 F511_30837 F511_30896 F511_30929 F511_30930 F511_30944 F511_30977 F511_31001 F511_31088 F511_31096 F511_31105
F511_31251 F511_31293 F511_31405 F511_31410 F511_31419 F511_31439 F511_31452 F511_31460 F511_31496 F511_31507 F511_31562 F511_31564 F511_31679 F511_31681 F511_31803 F511_31804 F511_31814 F511_31827 F511_31834 F511_31855 F511_31887 F511_31927 F511_32126 F511_32336 F511_32463
F511_32510 F511_32594 F511_32632 F511_32654 F511_32708 F511_32711 F511_32774 F511_32775 F511_32789 F511_32801 F511_32870 F511_32900 F511_32912 F511_32914 F511_32962 F511_32992 F511_33020 F511_33035 F511_33167 F511_33222 F511_33266 F511_33291 F511_33316 F511_33404 F511_33437
F511_33485 F511_33494 F511_33531 F511_33534 F511_33536 F511_33641 F511_33818 F511_33838 F511_33842 F511_33860 F511_33920 F511_33927 F511_33970 F511_33971 F511_34034 F511_34065 F511_34104 F511_34121 F511_34230 F511_34249 F511_34397 F511_34588 F511_34612 F511_34621 F511_34623
F511_34706 F511_34751 F511_34762 F511_34848 F511_34868 F511_34882 F511_34933 F511_34934 F511_34942 F511_35010 F511_35070 F511_35197 F511_35314 F511_35331 F511_35391 F511_35400 F511_35403 F511_35505 F511_35544 F511_35553 F511_35562 F511_35569 F511_35577 F511_35618 F511_35658
F511_35686 F511_35725 F511_35744 F511_35874 F511_35938 F511_35970 F511_36039 F511_36046 F511_36071 F511_36101 F511_36234 F511_36263 F511_36315 F511_36323 F511_36327 F511_36343 F511_36492 F511_36564 F511_36584 F511_36594 F511_36697 F511_36839 F511_36844 F511_36908 F511_36941
F511_36989 F511_37026 F511_37036 F511_37061 F511_37066 F511_37113 F511_37167 F511_37174 F511_37225 F511_37242 F511_37305 F511_37383 F511_37387 F511_37420 F511_37429 F511_37459 F511_37544 F511_37546 F511_37572 F511_37593 F511_37622 F511_37648 F511_37655 F511_37660 F511_37783
F511_37804 F511_37825 F511_37836 F511_37882 F511_37951 F511_37997 F511_38010 F511_38015 F511_38210 F511_38293 F511_38309 F511_38318 F511_38345 F511_38347 F511_38353 F511_38380 F511_38392 F511_38425 F511_38496 F511_38497 F511_38541 F511_38567 F511_38593 F511_38600 F511_38631
F511_38651 F511_38662 F511_38681 F511_38696 F511_38793 F511_38997 F511_39056 F511_39072 F511_39137 F511_39190 F511_39198 F511_39215 F511_39227 F511_39295 F511_39297 F511_39298 F511_39343 F511_39348 F511_39351 F511_39472 F511_39495 F511_39534 F511_39569 F511_39574 F511_39594
F511_39601 F511_39669 F511_39671 F511_39685 F511_39815 F511_39825 F511_39843 F511_39870 F511_39872 F511_39905 F511_39914 F511_40032 F511_40056 F511_40059 F511_40119 F511_40206 F511_40229 F511_40235 F511_40257 F511_40284 F511_40435 F511_40565 F511_40628 F511_40652 F511_40670
F511_40718 F511_40726 F511_40729 F511_40841 F511_40856 F511_40917 F511_40996 F511_41037 F511_41073 F511_41076 F511_41087 F511_41091 F511_41129 F511_41169 F511_41200 F511_41233 F511_41288 F511_41296 F511_41330 F511_41343 F511_41379 F511_41403 F511_41488 F511_41517 F511_41584
F511_41647 F511_41655 F511_41665 F511_41696 F511_41799 F511_41898 F511_41931 F511_42012 F511_42014 F511_42057 F511_42066 F511_42092 F511_42109 F511_42112 F511_42223 F511_42265 F511_42308 F511_42312 F511_42424 F511_42436 F511_42505 F511_42575 F511_42686 F511_42706 F511_42722
F511_42745 F511_42816 F511_42847 F511_42926 F511_43009 F511_43049 F511_43092 F511_43123 F511_43177 F511_43210 F511_43218 F511_43224 F511_43225 F511_43231 F511_43258 F511_43278 F511_43317 F511_43324 F511_43362 F511_43479 F511_43549 F511_43604 F511_43660 F511_43693 F511_43837
F511_43887 F511_43934 F511_43938 F511_44031 F511_44035 F511_44070 F511_44077 F511_44095 F511_44117 F511_44186 F511_44210 F511_44284 F511_44324 F511_44389 F511_44420 F511_44465 F511_44466 F511_44517 F511_44581 F511_44584 F511_44591 F511_44649 F511_44672 F511_44713 F511_44828
F511_44850 F511_44875 F511_45006 F511_45027 F511_45037 F511_45045 F511_45066 F511_45086 F511_45118 F511_45171 F511_45189 F511_45205 F511_45250 F511_45251 F511_45261 F511_45267 F511_45308 F511_45326 F511_45328 F511_45364 F511_45365 F511_45397 F511_45416 F511_45427 F511_45465
F511_45533 F511_45554 F511_45565 F511_45595 F511_45611 F511_45674 F511_45776 F511_45828 F511_45867 F511_45944 F511_46006 F511_46018 F511_46078 F511_46121 F511_46124 F511_46154 F511_46158 F511_46188 F511_46223 F511_46275 F511_46298 F511_46348 F511_46413 F511_46418 F511_46440
F511_46473 F511_46480 F511_46515 F511_46537 F511_46582 F511_46697 F511_46767 F511_46897 F511_46900 F511_46901 F511_46950 F511_46967 F511_46979 F511_47178 F511_47275
